Organism: Triticum turgidum
Source: MapMan bin assignment (PLAZA 5.0)

Genes assigned to this bin (2):
- TRITD7Av1G185820
- TRITD7Bv1G134940

MapMan bin: Cytoskeleton organisation > actin and tubulin folding > CCT chaperonin folding complex > subunit gamma (CCT3)
Identifier: 20.3.1.3
Parent bin: Cytoskeleton organisation > actin and tubulin folding > CCT chaperonin folding complex
